Galactose metabolism in Streptococcus viridans

Class: Carbohydrate metabolism. Proteins placed by automatic annotation (unreviewed entries).

Member: galactokinase (EC 2.7.1.6). Genes: galK (NCTC3166_00824, A0A447Z477)
  alpha-D-galactose + ATP = alpha-D-galactose 1-phosphate + ADP + H(+) [RHEA:13553]
Member: UDP-glucose--hexose-1-phosphate uridylyltransferase (EC 2.7.7.12). Genes: galT (NCTC3166_00826, A0A3S4LRD0)
  alpha-D-galactose 1-phosphate + UDP-alpha-D-glucose = alpha-D-glucose 1-phosphate + UDP-alpha-D-galactose [RHEA:13989]
Member: UDP-glucose 4-epimerase (EC 5.1.3.2). Genes: galE (NCTC3166_00827, A0A3S4ND00)
  UDP-alpha-D-glucose = UDP-alpha-D-galactose [RHEA:22168]
